# DNA replication - Bartonella heixiaziensis
KEGG pathway bhx03030
Organism: Bartonella heixiaziensis (Prokaryotes > Bacteria > Alphaproteobacteria > Bartonella)
The steps and any description are KEGG's general ones. This genome's genes are matched to them by orthology.
Only part of this genome's gene assignments is listed here.
Class: Genetic Information Processing > Replication and repair

Genes:
  polA (ACRPOS_008605): DNA polymerase I [K02335; EC 2.7.7.7]
  dnaE (ACRPOS_004385): DNA polymerase III subunit alpha [K02337; EC 2.7.7.7]
  dnaN (ACRPOS_000010): DNA polymerase III subunit beta [K02338; EC 2.7.7.7]
  dnaQ (ACRPOS_008600): DNA polymerase III subunit epsilon [K02342; EC 2.7.7.7]
  rnhA (ACRPOS_001580): ribonuclease HI [K03469; EC 3.1.26.4]
